Organism: Rattus norvegicus (translated from human by orthology)

Regulation collected from pathway and interaction resources:
1. Foxp3 regulates transcription of [this gene product] [HTRIdb; PMID 20554955]

Target: Iars2
Identifier: A0A0G2K261